Organism: Paramicrobacterium humi. Proteins placed by automatic annotation (unreviewed entries).

Sub-pathway: UDP-N-acetyl-alpha-D-glucosamine from N-acetyl-alpha-D-glucosamine 1-phosphate
Step 1 of 1: UDP-N-acetylglucosamine diphosphorylase (EC 2.7.7.23); glucosamine-1-phosphate N-acetyltransferase (EC 2.3.1.157). Genes: glmU (SAMN04489806_0125, A0A1H4IPH7)
  N-acetyl-alpha-D-glucosamine 1-phosphate + UTP + H(+) = UDP-N-acetyl-alpha-D-glucosamine + diphosphate [RHEA:13509]
  alpha-D-glucosamine 1-phosphate + acetyl-CoA = N-acetyl-alpha-D-glucosamine 1-phosphate + CoA + H(+) [RHEA:13725]

Pathway: UDP-N-acetyl-alpha-D-glucosamine biosynthesis (nucleotide-sugar biosynthesis) in Paramicrobacterium humi.
